Organism: Magnolia biondii
Source: MapMan bin assignment (PLAZA 5.0)

Genes assigned to this bin (1):
- MBI15_g28822_MAGBIO

MapMan bin: Protein biosynthesis > ribosome biogenesis > large ribosomal subunit (LSU) > LSU processome > pre-60S ribosomal subunit nuclear export > export factor (MRT4)
Identifier: 17.1.2.2.2.6
Parent bin: Protein biosynthesis > ribosome biogenesis > large ribosomal subunit (LSU) > LSU processome > pre-60S ribosomal subunit nuclear export
